# Phosphotransferase system (PTS) - Companilactobacillus allii
KEGG pathway lalw02060
Organism: Companilactobacillus allii (Prokaryotes > Bacteria > Bacilli > Companilactobacillus)
Derived from the reference map by orthology, which does not show that the pathway is active here.
Only part of this genome's gene assignments is listed here.
Class: Environmental Information Processing > Membrane transport

[Interactions and regulation (reference wiring, genes placed by orthology)]
* Key: -> activation, -| inhibition, => induced expression, =| repressed expression, --- binding, -+- dissociation, ..> indirect effect, -/- lost interaction, ... state change.
* D-Glucose is linked to BTM29_04215 [crr] (relation type not given)
* BTM29_04215 [crr] is linked to D-Glucose 6-phosphate (relation type not given)
* BTM29_10425 [fruK] is linked to beta-D-Fructose 1,6-bisphosphate (relation type not given)
* N-Acetyl-D-glucosamine is linked to BTM29_00520 [nagE] (relation type not given)
* BTM29_00520 [nagE] is linked to N-Acetyl-D-glucosamine 6-phosphate (relation type not given)
* Maltose/D-Glucose is linked to the complex of BTM29_07165 [malX] + BTM29_04215 [crr] (relation type not given)
* The complex of BTM29_07165 [malX] + BTM29_04215 [crr] is linked to Maltose 6'-phosphate/D-Glucose 6-phosphate (relation type not given)
* Arbutin/Salicin/Cellobiose is linked to BTM29_04215 [crr] (relation type not given)
* BTM29_04215 [crr] is linked to Arbutin 6-phosphate/Salicin 6-phosphate/6-Phospho-beta-D-glucosyl-(1,4)-D-glucose (relation type not given)
* alpha,alpha-Trehalose is linked to BTM29_04215 [crr] (relation type not given)
* BTM29_04215 [crr] is linked to alpha,alpha'-Trehalose 6-phosphate (relation type not given)
* N-Acetylmuramate is linked to BTM29_04215 [crr] (relation type not given)
* BTM29_04215 [crr] is linked to N-Acetylmuramic acid 6-phosphate (relation type not given)
* Lactose is linked to BTM29_01680 [lacE] (relation type not given)
* BTM29_01680 [lacE] is linked to Lactose 6'-phosphate (relation type not given)
* Cellobiose/Chitobiose is linked to the complex of BTM29_01965 [celB] group (BTM29_01965 [celB], BTM29_02175 [celB], BTM29_03265 [celB], BTM29_04455 [celB], BTM29_10630 [celB], BTM29_10665 [celB]) + BTM29_01490 [celC] (relation type not given)
* The complex of BTM29_01965 [celB] group + BTM29_01490 [celC] is linked to N,N'-Diacetylchitobiose 6'-phosphate/6-Phospho-beta-D-glucosyl-(1,4)-D-glucose (relation type not given)

[Genes]
* BTM29_10425: 1-phosphofructokinase [K00882; EC 2.7.1.56]
* BTM29_01490: PTS cellobiose transporter subunit IIA [K02759; EC 2.7.1.196, 2.7.1.205]
* BTM29_01965: PTS cellobiose transporter subunit IIC [K02761]
* BTM29_02175: PTS cellobiose transporter subunit IIC [K02761]
* BTM29_03265: PTS cellobiose transporter subunit IIC [K02761]
* BTM29_04455: PTS cellobiose transporter subunit IIC [K02761]
* BTM29_10630: PTS sugar transporter subunit IIA [K02761]
* BTM29_10665: PTS system, cellobiose-specific IIC component [K02761]
* BTM29_02070: PTS cellobiose transporter subunit IIA [K02768; EC 2.7.1.202]
* BTM29_04215: hypothetical protein [K02777; EC 2.7.1.-]
* BTM29_01680: PTS lactose transporter subunit IIBC [K02788; EC 2.7.1.207]
* BTM29_07165: PTS glucose transporter subunit IIBC [K02791; EC 2.7.1.199, 2.7.1.208]
* BTM29_00520: PTS N-acetylglucosamine transporter subunit IIABC [K02804; EC 2.7.1.193]
